293424.21 (emmamglass/bacterialvaginosis_interactions): Pantothenate and CoA biosynthesis
Organism: uncultured Gardnerella sp.
10 reactions and 7 genes.
The model file names no subsystems; reactions are grouped by the subsystem or pathway that their identifiers have in BiGG, VMH, KEGG or MetaCyc, so a group may be only a fragment of its pathway.
Gene identifiers with a prefix, such as lor:AYI71_02780, appear to be sequence matches in KEGG and can belong to other species.

- apo-ACP + CoA ⇌ ACP + Adenosine 3-5-bisphosphate in the cytosol. CoA:apo-[acyl-carrier-protein] pantetheinephosphotransferase (EC 2.7.8.-, 2.7.8.7), encoded by lor:AYI71_02780.
- Pantetheine + ATP ⇌ Phosphopantetheine + ADP + H+ in the cytosol. ATP:pantothenate 4'-phosphotransferase (EC 2.7.1.33, 2.7.1.34), encoded by lrr:N134_08915.
- Phosphopantetheine + ATP → Dephospho-CoA + PPi in the cytosol. Pantetheine-Phosphate Adenylyltransferase (EC 2.7.7.3), encoded by lre:Lreu_0641.
- ATP + Dephospho-CoA → ADP + CoA + H+ in the cytosol. Dephospho-Coa Kinase (EC 2.7.1.24), encoded by lrt:LRI_0724.
- N-Pantothenoylcysteine + ATP ⇌ ADP + H+ + (R)-4'-Phosphopantothenoyl-L-cysteine in the cytosol. ATP:pantothenate 4'-phosphotransferase (EC 2.7.1.33), encoded by lrr:N134_08915.
- (R)-4'-Phosphopantothenoyl-L-cysteine + H+ → CO2 + Phosphopantetheine in the cytosol. N-[(R)-4'-Phosphopantothenoyl]-L-cysteine carboxy-lyase (EC 4.1.1.36), encoded by lrt:LRI_0798.
- Pantoate + NADP ⇌ 2-Dehydropantoate + NADPH + H+ in the cytosol. (R)-Pantoate:NADP+ 2-oxidoreductase (EC 1.1.1.169), encoded by lru:HMPREF0538_21452 or sdz:Asd1617_00381.
- H2O + Pantetheine ⇌ PAN + Cysteamine in the cytosol. (R)-pantetheine amidohydrolase (EC 3.5.1.92), no gene assigned.
- PAN + ATP ⇌ ADP + H+ + 4-phosphopantothenate in the cytosol. ATP:pantothenate 4'-phosphotransferase (EC 2.7.1.33), encoded by lrr:N134_08915.
- 4-phosphopantothenate + CTP + L-Cysteine → PPi + CMP + 2 H+ + (R)-4'-Phosphopantothenoyl-L-cysteine in the cytosol. (R)-4'-Phosphopantothenate:L-Cysteine Ligase (EC 6.3.2.5), encoded by lrt:LRI_0798.